Aeromonas_bestiarum_S23_bc23__testmultiplegenomes_RAST_fbamodel_SEED_model (TheMEMOLab/SalmonMicrobialGenomeAtlas_SMGA): Pyruvate metabolism
Organism: Aeromonas bestiarum
10 reactions and 15 genes.
The model file names no subsystems; reactions are grouped by the subsystem or pathway that their identifiers have in BiGG, VMH, KEGG or MetaCyc, so a group may be only a fragment of its pathway.

reaction | equation | compartment | EC | gene rule | PMID
rxn00251_c0: phosphate oxaloacetate carboxy lyase adding phosphatephosphoenolpyruvate forming | Phosphate + Oxaloacetate + H+ <=> H2O + CO2 + Phosphoenolpyruvate | cytosol_0 | 4.1.1.31 | Aeromonas_bestiarum_S23_bc23__testmultiplegenomes.RAST.CDS.3142 | -
rxn01274_c0: S Lactoylglutathione hydrolase | H2O + (R)-S-Lactoylglutathione => GSH + H+ + D-Lactate | cytosol_0 | 3.1.2.6 | Aeromonas_bestiarum_S23_bc23__testmultiplegenomes.RAST.CDS.2034 | -
rxn01834_c0: S Lactoylglutathione methylglyoxal lyase isomerizing | (R)-S-Lactoylglutathione <=> GSH + 2-Oxopropanal | cytosol_0 | 4.4.1.5 | Aeromonas_bestiarum_S23_bc23__testmultiplegenomes.RAST.CDS.2950 or Aeromonas_bestiarum_S23_bc23__testmultiplegenomes.RAST.CDS.958 | -
rxn00500_c0: Lactate NAD plus oxidoreductase | NAD + D-Lactate <=> NADH + Pyruvate + H+ | cytosol_0 | 1.1.1.28 | Aeromonas_bestiarum_S23_bc23__testmultiplegenomes.RAST.CDS.3854 | -
rxn00147_c0: ATP:pyruvate,water phosphotransferase | H2O + ATP + Pyruvate => Phosphate + AMP + Phosphoenolpyruvate + 3 H+ | cytosol_0 | 2.7.9.2 | Aeromonas_bestiarum_S23_bc23__testmultiplegenomes.RAST.CDS.902 | -
rxn00157_c0: Acetyl-CoA:formate C-acetyltransferase | CoA + Pyruvate => Acetyl-CoA + Formate | cytosol_0 | 2.3.1.54 | Aeromonas_bestiarum_S23_bc23__testmultiplegenomes.RAST.CDS.1171 or Aeromonas_bestiarum_S23_bc23__testmultiplegenomes.RAST.CDS.672 | -
rxn00330_c0: acetyl CoA glyoxylate C acetyltransferase thioester hydrolysing carboxymethyl forming | H2O + Acetyl-CoA + Glyoxalate => CoA + H+ + L-Malate | cytosol_0 | 2.3.3.9, 4.1.3.2 | Aeromonas_bestiarum_S23_bc23__testmultiplegenomes.RAST.CDS.712 | -
rxn00159_c0: S malate NAD plus oxidoreductase decarboxylating | NAD + L-Malate => NADH + CO2 + Pyruvate | cytosol_0 | 1.1.1.38, 1.1.1.39 | Aeromonas_bestiarum_S23_bc23__testmultiplegenomes.RAST.CDS.468 or Aeromonas_bestiarum_S23_bc23__testmultiplegenomes.RAST.CDS.2384 or Aeromonas_bestiarum_S23_bc23__testmultiplegenomes.RAST.CDS.2428 | -
rxn00161_c0: (S)-Malate:NADP+ oxidoreductase(oxaloacetate-decarboxylating) | NADP + L-Malate => NADPH + CO2 + Pyruvate | cytosol_0 | 1.1.1.40 | Aeromonas_bestiarum_S23_bc23__testmultiplegenomes.RAST.CDS.3842 | -
rxn00227_c0: Acetyl phosphate phosphohydrolase | H2O + Acetylphosphate => Phosphate + Acetate + H+ | cytosol_0 | 3.6.1.7 | Aeromonas_bestiarum_S23_bc23__testmultiplegenomes.RAST.CDS.1716 or Aeromonas_bestiarum_S23_bc23__testmultiplegenomes.RAST.CDS.1441 | -